Organism: Pandoraea pneumonica. Proteins placed by automatic annotation (unreviewed entries).

Other members. Genes: shc (PPN31114_04952, A0A5E4Z0J2)

Pathway: hopanoid biosynthesis (secondary metabolite biosynthesis) in Pandoraea pneumonica.
